Pathway: Cysteine and methionine metabolism - Planococcus halotolerans
KEGG pathway play00270
Organism: Planococcus halotolerans (Prokaryotes > Bacteria > Bacilli > Planococcus)
Derived from the reference map by orthology, which does not show that the pathway is active here.
Class: Metabolism > Amino acid metabolism

Cysteine and methionine are sulfur-containing amino acids. Cysteine is synthesized from serine through different pathways in different organism groups. In bacteria and plants, cysteine is converted from serine (via acetylserine) by transfer of hydrogen sulfide. In animals, methionine-derived homocysteine is used as sulfur source and its condensation product with serine (cystathionine) is converted to cysteine. Cysteine is metabolized to pyruvate in multiple routes. Methionine is an essential amino acid, which animals cannot synthesize. In bacteria and plants, methionine is synthesized from aspartate. S-Adenosylmethionine (SAM), synthesized from methionine and ATP, is a methyl group donor in many important transfer reactions including DNA methylation for regulation of gene expression. SAM may also be used to regenerate methionine in the methionine salvage pathway.

Methionine salvage pathway (module M00034, complete in this genome):
1) L-Methionine => S-Adenosyl-L-methionine. Orthophosphate + Diphosphate + S-Adenosyl-L-methionine <=> ATP + L-Methionine + H2O (R00177, EC 2.5.1.6). Catalysed by S-adenosylmethionine synthetase: DNR44_014475.
2) S-Adenosyl-L-methionine => S-Adenosylmethioninamine. S-Adenosyl-L-methionine + H+ <=> S-Adenosylmethioninamine + CO2 (R00178, EC 4.1.1.50). Catalysed by S-adenosylmethionine decarboxylase: DNR44_014035.
3) S-Adenosylmethioninamine => 5'-Methylthioadenosine. S-Adenosylmethioninamine + Putrescine <=> 5'-Methylthioadenosine + Spermidine (R01920, EC 2.5.1.16). Catalysed by spermidine synthase: speE (DNR44_007455).
4) 5'-Methylthioadenosine => 5-Methylthio-D-ribose. 5'-Methylthioadenosine + H2O <=> Adenine + 5-Methylthio-D-ribose (R01401, EC 3.2.2.9). Catalysed by adenosylhomocysteine nucleosidase: DNR44_017025, mtnN (DNR44_013255).
5) 5-Methylthio-D-ribose => S-Methyl-5-thio-D-ribose 1-phosphate. ATP + 5-Methylthio-D-ribose <=> ADP + S-Methyl-5-thio-D-ribose 1-phosphate (R04143, EC 2.7.1.100). Catalysed by 5-methylthioribose kinase: DNR44_004090.
Alternative to steps 4-5: 5'-Methylthioadenosine => S-Methyl-5-thio-D-ribose 1-phosphate. 5'-Methylthioadenosine + Orthophosphate <=> Adenine + S-Methyl-5-thio-D-ribose 1-phosphate (R01402, EC 2.4.2.28). Catalysed by purine-nucleoside/S-methyl-5'-thioadenosine phosphorylase / adenosine deaminase: pgeF (DNR44_003985).
6) S-Methyl-5-thio-D-ribose 1-phosphate <=> S-Methyl-5-thio-D-ribulose 1-phosphate (R04420, EC 5.3.1.23). Catalysed by methylthioribose-1-phosphate isomerase: mtnA (DNR44_004095).
7) S-Methyl-5-thio-D-ribulose 1-phosphate => 2,3-Diketo-5-methylthiopentyl-1-phosphate. S-Methyl-5-thio-D-ribulose 1-phosphate <=> 2,3-Diketo-5-methylthiopentyl-1-phosphate + H2O (R07392, EC 4.2.1.109). Catalysed by methylthioribulose-1-phosphate dehydratase: DNR44_004070.
8) 2,3-Diketo-5-methylthiopentyl-1-phosphate <=> 2-Hydroxy-3-keto-5-methylthiopentenyl-1-phosphate (R07393, EC 5.3.2.5). Catalysed by 2,3-diketo-5-methylthiopentyl-1-phosphate enolase: mtnW (DNR44_004080).
9) 2-Hydroxy-3-keto-5-methylthiopentenyl-1-phosphate => 1,2-Dihydroxy-5-(methylthio)pent-1-en-3-one. 2-Hydroxy-3-keto-5-methylthiopentenyl-1-phosphate + H2O <=> 1,2-Dihydroxy-5-(methylthio)pent-1-en-3-one + Orthophosphate (R07394, EC 3.1.3.87). Catalysed by 2-hydroxy-3-keto-5-methylthiopentenyl-1-phosphate phosphatase: DNR44_004075.
10) 1,2-Dihydroxy-5-(methylthio)pent-1-en-3-one => 4-Methylthio-2-oxobutanoic acid. 1,2-Dihydroxy-5-(methylthio)pent-1-en-3-one + Oxygen <=> 4-Methylthio-2-oxobutanoic acid + Formate (R07364, EC 1.13.11.54). Catalysed by 1,2-dihydroxy-3-keto-5-methylthiopentene dioxygenase: DNR44_004065.
11) 4-Methylthio-2-oxobutanoic acid <=> L-Methionine. L-Glutamine + 4-Methylthio-2-oxobutanoic acid <=> 2-Oxoglutaramate + L-Methionine (R12507, EC 2.6.1.117). Catalysed by L-glutamine---4-(methylsulfanyl)-2-oxobutanoate aminotransferase: DNR44_006550.

Cysteine biosynthesis, methionine => cysteine (module M00609, complete in this genome):
1) L-Methionine => S-Adenosyl-L-methionine. Reaction R00177 (DNR44_014475), as in step 1 of module M00034.
2) S-Adenosyl-L-methionine <=> S-Adenosyl-L-homocysteine (R10404, EC 2.1.1.-). Catalysed by putative AdoMet-dependent methyltransferase: DNR44_007320, DNR44_004265.
3) S-Adenosyl-L-homocysteine => S-Ribosyl-L-homocysteine. S-Adenosyl-L-homocysteine + H2O <=> S-Ribosyl-L-homocysteine + Adenine (R00194, EC 3.2.2.9). Catalysed by adenosylhomocysteine nucleosidase: DNR44_017025, mtnN.
4) S-Ribosyl-L-homocysteine => L-Homocysteine. S-Ribosyl-L-homocysteine <=> (S)-4,5-Dihydroxypentane-2,3-dione + L-Homocysteine (R01291, EC 4.4.1.21). Catalysed by S-ribosylhomocysteine lyase: DNR44_007325.
5) L-Homocysteine => L-Cystathionine. O-Acetyl-L-serine + L-Homocysteine <=> L-Cystathionine + Acetate (R10305, EC 2.5.1.134). Catalysed by cystathionine beta-synthase (O-acetyl-L-serine): DNR44_007330.
6) L-Cystathionine <=> L-Cysteine. L-Cystathionine + H2O <=> L-Cysteine + Ammonia + 2-Oxobutanoate (R01001, EC 4.4.1.1). Catalysed by cystathionine gamma-lyase / homocysteine desulfhydrase: DNR44_007335.

Cysteine biosynthesis, serine => cysteine (module M00021, complete in this genome):
1) L-Serine <=> O-Acetyl-L-serine. L-Serine + Acetyl-CoA <=> O-Acetyl-L-serine + CoA (R00586, EC 2.3.1.30). Catalysed by serine O-acetyltransferase: cysE (DNR44_003160).
2) O-Acetyl-L-serine + Hydrogen sulfide => L-Cysteine. O-Acetyl-L-serine + Hydrogen sulfide <=> L-Cysteine + Acetate (R00897, EC 2.5.1.47). Catalysed by cysteine synthase: cysK (DNR44_003320), cysK (DNR44_016310).

Methionine biosynthesis, aspartate => homoserine => methionine (module M00017, partly present):
1) L-Aspartate => 4-Phospho-L-aspartate. ATP + L-Aspartate <=> ADP + 4-Phospho-L-aspartate (R00480, EC 2.7.2.4). Catalysed by aspartate kinase: DNR44_013855, DNR44_008215.
2) 4-Phospho-L-aspartate => L-Aspartate 4-semialdehyde. L-Aspartate 4-semialdehyde + Orthophosphate + NADP+ <=> 4-Phospho-L-aspartate + NADPH + H+ (R02291, EC 1.2.1.11). Catalysed by aspartate-semialdehyde dehydrogenase: DNR44_010645.
3) L-Aspartate 4-semialdehyde <=> L-Homoserine. L-Homoserine + NAD+ <=> L-Aspartate 4-semialdehyde + NADH + H+ (R01773, EC 1.1.1.3). Catalysed by homoserine dehydrogenase: DNR44_008220. Alternatively: L-Homoserine + NADP+ <=> L-Aspartate 4-semialdehyde + NADPH + H+ (R01775, EC 1.1.1.3). Catalysed by homoserine dehydrogenase: DNR44_008220.
4) L-Homoserine <=> O-Succinyl-L-homoserine. Succinyl-CoA + L-Homoserine <=> CoA + O-Succinyl-L-homoserine (R01777, EC 2.3.1.46). Catalysed by homoserine O-acetyltransferase/O-succinyltransferase: DNR44_017340, DNR44_007070.
5) O-Succinyl-L-homoserine => L-Cystathionine. O-Succinyl-L-homoserine + L-Cysteine <=> L-Cystathionine + Succinate (R03260, EC 2.5.1.48). Catalysed by cystathionine gamma-synthase: DNR44_017150, DNR44_008980.
6) From the product of step 3: L-Homoserine => O-Phospho-L-homoserine. ATP + L-Homoserine <=> ADP + O-Phospho-L-homoserine (R01771, EC 2.7.1.39). Catalysed by homoserine kinase: DNR44_008230.
7) O-Phospho-L-homoserine => L-Cystathionine. Reaction R13363. No gene is listed for this step.
8) L-Cystathionine => L-Homocysteine. L-Cystathionine + H2O <=> L-Homocysteine + Ammonia + Pyruvate (R01286, EC 4.4.1.13). Catalysed by cysteine-S-conjugate beta-lyase: metC (DNR44_017155); cysteine-S-conjugate beta-lyase: DNR44_014745.
9) L-Homocysteine => L-Methionine. Reaction R00946 or R04405. No gene is listed for this step.

Further reactions:
S-Adenosyl-L-methionine => S-Adenosyl-L-homocysteine. S-Adenosyl-L-methionine + DNA cytosine <=> S-Adenosyl-L-homocysteine + 5-Methylcytosine in DNA (R04858, EC 2.1.1.37). Catalysed by DNA (cytosine-5)-methyltransferase 1: dcm (DNR44_005790).
L-Methionine => Methanethiol. L-Methionine + H2O <=> Methanethiol + Ammonia + 2-Oxobutanoate (R00654, EC 4.4.1.11). Catalysed by methionine-gamma-lyase: megL (DNR44_014250).
Methanethiol => L-Methionine. O-Acetyl-L-homoserine + Methanethiol <=> L-Methionine + Acetate (R00651, EC 2.5.1.49). Catalysed by O-acetylhomoserine (thiol)-lyase: DNR44_007065.
1,2-Dihydroxy-5-(methylthio)pent-1-en-3-one => 3-(Methylthio)propanoate. 1,2-Dihydroxy-5-(methylthio)pent-1-en-3-one + Oxygen <=> 3-(Methylthio)propanoate + Formate + CO (R07363, EC 1.13.11.53). Catalysed by 1,2-dihydroxy-3-keto-5-methylthiopentene dioxygenase: DNR44_004065.
L-Homoserine => O-Acetyl-L-homoserine. Acetyl-CoA + L-Homoserine <=> CoA + O-Acetyl-L-homoserine (R01776, EC 2.3.1.31). Catalysed by homoserine O-acetyltransferase/O-succinyltransferase: DNR44_017340, DNR44_007070.
O-Acetyl-L-homoserine => L-Homocysteine. O-Acetyl-L-homoserine + Hydrogen sulfide <=> L-Homocysteine + Acetate (R01287, EC 2.5.1.49). Catalysed by O-acetylhomoserine (thiol)-lyase: DNR44_007065.
O-Acetyl-L-homoserine => L-Homocysteine. O-Acetyl-L-homoserine + Thiosulfate + Thioredoxin + H+ <=> L-Homocysteine + Sulfite + Thioredoxin disulfide + Acetate (R02026). Catalysed by cystathionine gamma-synthase: DNR44_017150, DNR44_008980; O-acetylhomoserine (thiol)-lyase: DNR44_007065.
O-Acetyl-L-homoserine => L-Cystathionine. O-Acetyl-L-homoserine + L-Cysteine <=> L-Cystathionine + Acetate (R03217, EC 2.5.1.48). Catalysed by cystathionine gamma-synthase: DNR44_017150, DNR44_008980.
O-Succinyl-L-homoserine => 2-Oxobutanoate. O-Succinyl-L-homoserine + H2O <=> 2-Oxobutanoate + Succinate + Ammonia (R00999, EC 2.5.1.48). Catalysed by cystathionine gamma-synthase: DNR44_017150, DNR44_008980.
2-Oxobutanoate <=> (S)-2-Aminobutanoate. (S)-2-Aminobutanoate + 2-Oxoglutarate <=> 2-Oxobutanoate + L-Glutamate (R10991, EC 2.6.1.42). Catalysed by branched-chain amino acid aminotransferase: ilvE (DNR44_003060).
O-Succinyl-L-homoserine => L-Homocysteine. O-Succinyl-L-homoserine + Hydrogen sulfide <=> L-Homocysteine + Succinate (R01288, EC 2.5.1.48). Catalysed by cystathionine gamma-synthase: DNR44_017150, DNR44_008980.
L-Cysteine <=> Pyruvate. L-Cysteine + H2O <=> Hydrogen sulfide + Pyruvate + Ammonia (R00782, EC 4.4.1.1, 4.4.1.13). Catalysed by cysteine-S-conjugate beta-lyase: metC; cysteine-S-conjugate beta-lyase: DNR44_014745; cystathionine gamma-lyase / homocysteine desulfhydrase: DNR44_007335.
3-Sulfino-L-alanine => 3-Sulfinylpyruvate. 3-Sulfino-L-alanine + 2-Oxoglutarate <=> 3-Sulfinylpyruvate + L-Glutamate (R02619, EC 2.6.1.1). Catalysed by aspartate aminotransferase: DNR44_011240.
Mercaptopyruvate => Pyruvate. Mercaptopyruvate + Thioredoxin <=> Hydrogen sulfide + Pyruvate + Thioredoxin disulfide (R03105, EC 2.8.1.2). Catalysed by thiosulfate/3-mercaptopyruvate sulfurtransferase: DNR44_016880, DNR44_011330.
L-Cysteine <=> Mercaptopyruvate. L-Cysteine + 2-Oxoglutarate <=> Mercaptopyruvate + Glutamate (R00896, EC 2.6.1.1). Catalysed by aspartate aminotransferase: DNR44_011240.
L-Cysteate <=> 3-Sulfopyruvate. L-Cysteate + 2-Oxoglutarate <=> 3-Sulfopyruvate + L-Glutamate (R02433, EC 2.6.1.1). Catalysed by aspartate aminotransferase: DNR44_011240.
L-Cysteine <=> D-Cysteine (R00903, EC 5.1.1.10). Catalysed by amino-acid racemase: DNR44_005935.
L-Cystine => Thiocysteine. L-Cystine + H2O <=> Pyruvate + Ammonia + Thiocysteine (R02408, EC 4.4.1.1, 4.4.1.13). Catalysed by cysteine-S-conjugate beta-lyase: metC; cysteine-S-conjugate beta-lyase: DNR44_014745; cystathionine gamma-lyase / homocysteine desulfhydrase: DNR44_007335.
L-Serine => Dehydroalanine. L-Serine <=> Dehydroalanine + H2O (R00590, EC 4.3.1.17). Catalysed by L-serine dehydratase: sdaAB (DNR44_010385), sdaAA (DNR44_010390).
3-Phosphonooxypyruvate <=> 3-Phospho-D-glycerate. 3-Phospho-D-glycerate + NAD+ <=> 3-Phosphonooxypyruvate + NADH + H+ (R01513, EC 1.1.1.95). Catalysed by D-3-phosphoglycerate dehydrogenase / 2-oxoglutarate reductase: DNR44_005415, DNR44_005630, DNR44_005690, DNR44_006840.
O-Phospho-L-serine => L-Cysteine. O-Phospho-L-serine + Hydrogen sulfide <=> L-Cysteine + Orthophosphate (R07274, EC 2.5.1.47). Catalysed by cysteine synthase: cysK.
L-Methionine S-oxide => L-Methionine. L-Methionine + Thioredoxin disulfide + H2O <=> L-Methionine S-oxide + Thioredoxin (R02025, EC 1.8.4.14). Catalysed by L-methionine (R)-S-oxide reductase: DNR44_014240.
(2R)-3-Sulfolactate <=> 3-Sulfopyruvate. (2R)-3-Sulfolactate + NAD+ <=> 3-Sulfopyruvate + NADH + H+ (R07136, EC 1.1.1.37). Catalysed by malate dehydrogenase: mdh (DNR44_014085).

Compounds on the reference map, across all species:
S-Adenosyl-L-methionine; S-Adenosyl-L-homocysteine; Pyruvate; L-Alanine; L-Aspartate; Glutathione; Sulfate; L-Serine; L-Methionine; Sulfite; L-Cysteine; 2-Oxobutanoate; L-Homocysteine; 5'-Methylthioadenosine; 3-Phospho-D-glycerate; L-Homoserine; Hydrogen sulfide; Methanethiol; L-Aspartate 4-semialdehyde; L-Cystine; L-Cysteate; 3-Sulfino-L-alanine; D-Cysteine; Mercaptopyruvate; O-Acetyl-L-serine; O-Phospho-L-serine; O-Acetyl-L-homoserine; O-Succinyl-L-homoserine; S-Adenosylmethioninamine; 4-Methylthio-2-oxobutanoic acid; 1-Aminocyclopropane-1-carboxylate; L-Homocystine; Thiocysteine; Dehydroalanine; L-Cystathionine; (S)-2-Aminobutanoate; L-Methionine S-oxide; 4-Phospho-L-aspartate; 5-Methylthio-D-ribose; N-Formylmethionine; 3-Phosphonooxypyruvate; S-Inosyl-L-homocysteine; S-Ribosyl-L-homocysteine; S-Methyl-5-thio-D-ribose 1-phosphate; S-Methyl-5-thio-D-ribulose 1-phosphate; Nicotianamine; Aminoacyl-L-methionine; S-Glutathionyl-L-cysteine; 3-Sulfinylpyruvate; 3-Sulfopyruvate; 3-Mercaptolactate; S-Sulfo-L-cysteine; Ethylene; 3-(Methylthio)propanoate; Sulfur dioxide; 1-Deoxy-D-xylulose 5-phosphate; HSO3-; (S)-3-Sulfolactate; (2R)-3-Sulfolactate; 1,2-Dihydroxy-5-(methylthio)pent-1-en-3-one; 2,3-Diketo-5-methylthiopentyl-1-phosphate; 2-Hydroxy-3-keto-5-methylthiopentenyl-1-phosphate; N-Acyl-L-homoserine lactone; 5'-S-Methyl-5'-thioinosine; gamma-L-Glutamyl-L-2-aminobutyrate; Ophthalmate; S-Methyl-1-thio-D-xylulose 5-phosphate

Modules complete in this genome:
Cysteine biosynthesis, serine => cysteine (M00021)
Methionine salvage pathway (M00034)
Cysteine biosynthesis, methionine => cysteine (M00609)

Related pathways:
Glycolysis / Gluconeogenesis; Alanine, aspartate and glutamate metabolism; Glycine, serine and threonine metabolism; Valine, leucine and isoleucine biosynthesis; Taurine and hypotaurine metabolism; Glutathione metabolism; Pyruvate metabolism; Propanoate metabolism; Pantothenate and CoA biosynthesis; Terpenoid backbone biosynthesis; Sulfur metabolism
